One subsystem of EMBL GEMs Cupriavidus gilardii CR3, a genome-scale metabolic model of Cupriavidus gilardii CR3: 141 reactions and 28 genes.
The model file names no subsystems; reactions are grouped by the subsystem or pathway that their identifiers have in BiGG, VMH, KEGG or MetaCyc, so a group may be only a fragment of its pathway.

- Dodecanoyl-ACP (n-C12:0ACP) + H+ + Phosphate => Acyl carrier protein + Dodecanoly-phosphate (n-C12:0) in the cytosol. Acyl-(acyl carrier protein):phosphate acyltransferase (C12:0), encoded by acpP [WP_006577662_1] and plsX [WP_053822167_1].
- Dodecanoly-phosphate (n-C12:0) + Glycerol 3-phosphate => 1-dodecanoyl-sn-glycerol 3-phosphate + H+ + Phosphate in the cytosol. Acyl-phosphate:glycerol-3-phosphate acyltransferase (C12:0), encoded by WP_053822330.1.
- 1-dodecanoyl-sn-glycerol 3-phosphate + Dodecanoyl-ACP (n-C12:0ACP) => Acyl carrier protein + 1,2-didodecanoyl-sn-glycerol 3-phosphate in the cytosol. 1-tetradecanoyl-sn-glycerol 3-phosphate O-acyltransferase (n-C12:0) (EC 2.3.1.51), encoded by WP_053821165.1 or FOB47_RS21475 [WP_053822377_1].
- CTP + H+ + 1,2-didodecanoyl-sn-glycerol 3-phosphate => CDP-1,2-didodecanoylglycerol + Diphosphate in the cytosol. CDP-diacylglycerol synthetase (n-C12:0) (EC 2.7.7.41), encoded by FOB47_RS16395 [WP_053821661_1] or FOB47_RS05175 [WP_053823971_1].
- CDP-1,2-didodecanoylglycerol + Glycerol 3-phosphate => CMP + H+ + Phosphatidylglycerophosphate (didodecanoyl, n-C12:0) in the cytosol. Phosphatidylglycerol synthase (n-C12:0) (EC 2.7.8.5), encoded by pgsA [WP_053822153_1].
- H2O + Phosphatidylglycerophosphate (didodecanoyl, n-C12:0) => Phosphatidylglycerol (didodecanoyl, n-C12:0) + Phosphate in the cytosol. Phosphatidylglycerol phosphate phosphatase (n-C14:0) (EC 3.1.3.27), encoded by WP_053822515.1.
- CDP-1,2-didodecanoylglycerol + L-Serine => CMP + H+ + Phosphatidylserine (didodecanoyl, n-C12:0) in the cytosol. Phosphatidylserine syntase (n-C12:0) (EC 2.7.8.8), encoded by pssA [WP_053821426_1].
- H+ + Phosphatidylserine (didodecanoyl, n-C12:0) => CO2 + Phosphatidylethanolamine (didodecanoyl, n-C12:0) in the cytosol. Phosphatidylserine decarboxylase (n-C12:0) (EC 4.1.1.65), encoded by WP_006577029.1 or WP_053823930.1.
- Dodecanoly-phosphate (n-C12:0) + H2O => Dodecanoate (n-C12:0) + 2 H+ + Phosphate in the cytosol. Acylphosphatase (C12:0), encoded by WP_053823213.1.
- 2-Acyl-sn-glycero-3-phosphoethanolamine (n-C12:0) + ATP + Dodecanoate (n-C12:0) => AMP + Phosphatidylethanolamine (didodecanoyl, n-C12:0) + Diphosphate in the cytosol. 2-acyl-glycerophospho-ethanolamine acyltransferase (n-C12:0), encoded by WP_053821560.1 or FOB47_RS05170 [WP_053823972_1].
- 2-Acyl-sn-glycero-3-phosphoglycerol (n-C12:0) + ATP + Dodecanoate (n-C12:0) => AMP + Phosphatidylglycerol (didodecanoyl, n-C12:0) + Diphosphate in the cytosol. 2-acyl-glycerophospho-glycerol acyltransferase (n-C12:0), encoded by WP_053821560.1 or FOB47_RS05170 [WP_053823972_1].
- H+ + Myristoyl-ACP (n-C14:0ACP) + Phosphate => Acyl carrier protein + Tetradecanoyl-phosphate (n-C14:0) in the cytosol. Acyl-(acyl carrier protein):phosphate acyltransferase (C14:0), encoded by acpP [WP_006577662_1] and plsX [WP_053822167_1].
- Glycerol 3-phosphate + Tetradecanoyl-phosphate (n-C14:0) => 1-tetradecanoyl-sn-glycerol 3-phosphate + H+ + Phosphate in the cytosol. Acyl-phosphate:glycerol-3-phosphate acyltransferase (C14:0), encoded by WP_053822330.1.
- 1-tetradecanoyl-sn-glycerol 3-phosphate + Myristoyl-ACP (n-C14:0ACP) => Acyl carrier protein + 1,2-ditetradecanoyl-sn-glycerol 3-phosphate in the cytosol. 1-tetradecanoyl-sn-glycerol 3-phosphate O-acyltransferase (n-C14:0) (EC 2.3.1.51), encoded by WP_053821165.1 or FOB47_RS21475 [WP_053822377_1].
- CTP + H+ + 1,2-ditetradecanoyl-sn-glycerol 3-phosphate => CDP-1,2-ditetradecanoylglycerol + Diphosphate in the cytosol. CDP-diacylglycerol synthetase (n-C14:0) (EC 2.7.7.41), encoded by FOB47_RS05175 [WP_053823971_1].
- CDP-1,2-ditetradecanoylglycerol + Glycerol 3-phosphate => CMP + H+ + Phosphatidylglycerophosphate (ditetradecanoyl, n-C14:0) in the cytosol. Phosphatidylglycerol synthase (n-C14:0), encoded by pgsA [WP_053822153_1].
- H2O + Phosphatidylglycerophosphate (ditetradecanoyl, n-C14:0) => Phosphatidylglycerol (ditetradecanoyl, n-C14:0) + Phosphate in the cytosol. Phosphatidylglycerol phosphate phosphatase (n-C14:0), encoded by WP_053822515.1.
- H2O + Tetradecanoyl-phosphate (n-C14:0) => 2 H+ + Phosphate + Tetradecanoate (n-C14:0) in the cytosol. Acylphosphatase (C14:0), encoded by WP_053823213.1.
- 2-Acyl-sn-glycero-3-phosphoethanolamine (n-C14:0) + ATP + Tetradecanoate (n-C14:0) => AMP + Phosphatidylethanolamine (ditetradecanoyl, n-C14:0) + Diphosphate in the cytosol. 2-acyl-glycerophospho-ethanolamine acyltransferase (n-C14:0), encoded by WP_053821560.1 or FOB47_RS05170 [WP_053823972_1].
- 2-Acyl-sn-glycero-3-phosphoglycerol (n-C14:0) + ATP + Tetradecanoate (n-C14:0) => AMP + Phosphatidylglycerol (ditetradecanoyl, n-C14:0) + Diphosphate in the cytosol. 2-acyl-glycerophospho-glycerol acyltransferase (n-C14:0), encoded by WP_053821560.1 or FOB47_RS05170 [WP_053823972_1].
- H+ + Phosphate + Cis-tetradec-7-enoyl-[acyl-carrier protein] (n-C14:1) => Acyl carrier protein + Tetradecanoyl-phosphate (n-C14:1) in the cytosol. Acyl-(acyl carrier protein):phosphate acyltransferase (C14:1), encoded by acpP [WP_006577662_1] and plsX [WP_053822167_1].
- Glycerol 3-phosphate + Tetradecanoyl-phosphate (n-C14:1) => 1-tetradec-7-enoyl-sn-glycerol 3-phosphate + H+ + Phosphate in the cytosol. Acyl-phosphate:glycerol-3-phosphate acyltransferase (C14:1), encoded by WP_053822330.1.
- 1-tetradec-7-enoyl-sn-glycerol 3-phosphate + Cis-tetradec-7-enoyl-[acyl-carrier protein] (n-C14:1) => Acyl carrier protein + 1,2-ditetradec-7-enoyl-sn-glycerol 3-phosphate in the cytosol. 1-tetradec-7-enoyl-sn-glycerol 3-phosphate O-acyltransferase (n-C14:1) (EC 2.3.1.51), encoded by WP_053821165.1 or FOB47_RS21475 [WP_053822377_1].
- CTP + H+ + 1,2-ditetradec-7-enoyl-sn-glycerol 3-phosphate => CDP-1,2-ditetradec-7-enoylglycerol + Diphosphate in the cytosol. CDP-diacylglycerol synthetase (n-C14:1) (EC 2.7.7.41), encoded by FOB47_RS05175 [WP_053823971_1].
- CDP-1,2-ditetradec-7-enoylglycerol + Glycerol 3-phosphate => CMP + H+ + Phosphatidylglycerophosphate (ditetradec-7-enoyl, n-C14:1) in the cytosol. Phosphatidylglycerol synthase (n-C14:1), encoded by pgsA [WP_053822153_1].
- H2O + Phosphatidylglycerophosphate (ditetradec-7-enoyl, n-C14:1) => Phosphatidylglycerol (ditetradec-7-enoyl, n-C14:1) + Phosphate in the cytosol. Phosphatidylglycerol phosphate phosphatase (n-C14:1), encoded by WP_053822515.1.
- H2O + Tetradecanoyl-phosphate (n-C14:1) => 2 H+ + Phosphate + Tetradecenoate (n-C14:1) in the cytosol. Acylphosphatase (C14:1), encoded by WP_053823213.1.
- 2-Acyl-sn-glycero-3-phosphoethanolamine (n-C14:1) + ATP + Tetradecenoate (n-C14:1) => AMP + Phosphatidylethanolamine (ditetradec-7-enoyl, n-C14:1) + Diphosphate in the cytosol. 2-acyl-glycerophospho-ethanolamine acyltransferase (n-C14:1), encoded by WP_053821560.1 or FOB47_RS05170 [WP_053823972_1].
- 2-Acyl-sn-glycero-3-phosphoglycerol (n-C14:1) + ATP + Tetradecenoate (n-C14:1) => AMP + Phosphatidylglycerol (ditetradec-7-enoyl, n-C14:1) + Diphosphate in the cytosol. 2-acyl-glycerophospho-glycerol acyltransferase (n-C14:1), encoded by WP_053821560.1 or FOB47_RS05170 [WP_053823972_1].
- H+ + Palmitoyl-ACP (n-C16:0ACP) + Phosphate => Acyl carrier protein + Hexadecanoyl-phosphate (n-C16:0) in the cytosol. Acyl-(acyl carrier protein):phosphate acyltransferase (C16:0), encoded by acpP [WP_006577662_1] and plsX [WP_053822167_1].
- Glycerol 3-phosphate + Hexadecanoyl-phosphate (n-C16:0) => 1-hexadecanoyl-sn-glycerol 3-phosphate + H+ + Phosphate in the cytosol. Acyl-phosphate:glycerol-3-phosphate acyltransferase (C16:0), encoded by WP_053822330.1.
- 1-hexadecanoyl-sn-glycerol 3-phosphate + Palmitoyl-ACP (n-C16:0ACP) => Acyl carrier protein + 1,2-dihexadecanoyl-sn-glycerol 3-phosphate in the cytosol. 1-hexadecanoyl-sn-glycerol 3-phosphate O-acyltransferase (n-C16:0) (EC 2.3.1.51), encoded by WP_053821165.1 or FOB47_RS21475 [WP_053822377_1].
- CTP + H+ + 1,2-dihexadecanoyl-sn-glycerol 3-phosphate => CDP-1,2-dihexadecanoylglycerol + Diphosphate in the cytosol. CDP-diacylglycerol synthetase (n-C16:0) (EC 2.7.7.41), encoded by FOB47_RS16395 [WP_053821661_1] or FOB47_RS05175 [WP_053823971_1].
- CDP-1,2-dihexadecanoylglycerol + Myo-Inositol => CMP + H+ + Phosphatidyl 1D myo inositol in the cytosol. CDPPT160, no gene assigned.
- CDP-1,2-dihexadecanoylglycerol + Glycerol 3-phosphate => CMP + H+ + Phosphatidylglycerophosphate (dihexadecanoyl, n-C16:0) in the cytosol. Phosphatidylglycerol synthase (n-C16:0) (EC 2.7.8.5), encoded by pgsA [WP_053822153_1].
- H2O + Phosphatidylglycerophosphate (dihexadecanoyl, n-C16:0) => Phosphatidylglycerol (dihexadecanoyl, n-C16:0) + Phosphate in the cytosol. Phosphatidylglycerol phosphate phosphatase (n-C16:0) (EC 3.1.3.27), encoded by WP_053822515.1.
- CDP-1,2-dihexadecanoylglycerol + L-Serine => CMP + H+ + Phosphatidylserine (dihexadecanoyl, n-C16:0) in the cytosol. Phosphatidylserine syntase (n-C16:0) (EC 2.7.8.8), encoded by pssA [WP_053821426_1].
- H+ + Phosphatidylserine (dihexadecanoyl, n-C16:0) => CO2 + Phosphatidylethanolamine (dihexadecanoyl, n-C16:0) in the cytosol. Phosphatidylserine decarboxylase (n-C16:0) (EC 4.1.1.65), encoded by WP_006577029.1 or WP_053823930.1.
- H2O + 1,2-dihexadecanoyl-sn-glycerol 3-phosphate => 1,2-Diacyl-sn-glycerol (dihexadecanoyl, n-C16:0) + Phosphate in the cytosol. Phosphatidate phosphatase (n-C16:0) (EC 3.1.3.4), encoded by WP_053823951.1.
- 1,2-Diacyl-sn-glycerol (dihexadecanoyl, n-C16:0) + ATP => ADP + H+ + 1,2-dihexadecanoyl-sn-glycerol 3-phosphate in the cytosol. Diacylglycerol kinase (n-C16:0) (EC 2.7.1.107), encoded by WP_053821419.1.
- H2O + Hexadecanoyl-phosphate (n-C16:0) => 2 H+ + Hexadecanoate (n-C16:0) + Phosphate in the cytosol. Acylphosphatase (C16:0), encoded by WP_053823213.1.
- 2-Acyl-sn-glycero-3-phosphoethanolamine (n-C16:0) + ATP + Hexadecanoate (n-C16:0) => AMP + Phosphatidylethanolamine (dihexadecanoyl, n-C16:0) + Diphosphate in the cytosol. 2-acyl-glycerophospho-ethanolamine acyltransferase (n-C16:0) (EC 2.3.1.40), encoded by WP_053821560.1 or FOB47_RS05170 [WP_053823972_1].
- 2-Acyl-sn-glycero-3-phosphoglycerol (n-C16:0) + ATP + Hexadecanoate (n-C16:0) => AMP + Phosphatidylglycerol (dihexadecanoyl, n-C16:0) + Diphosphate in the cytosol. 2-acyl-glycerophospho-glycerol acyltransferase (n-C16:0), encoded by WP_053821560.1 or FOB47_RS05170 [WP_053823972_1].
- H+ + Cis-hexadec-9-enoyl-[acyl-carrier protein] (n-C16:1) + Phosphate => Acyl carrier protein + Hexadecanoyl-phosphate (n-C16:1) in the cytosol. Acyl-(acyl carrier protein):phosphate acyltransferase (C16:1), encoded by acpP [WP_006577662_1] and plsX [WP_053822167_1].
- Glycerol 3-phosphate + Hexadecanoyl-phosphate (n-C16:1) => 1-hexadec-9-enoyl-sn-glycerol 3-phosphate + H+ + Phosphate in the cytosol. Acyl-phosphate:glycerol-3-phosphate acyltransferase (C16:1), encoded by WP_053822330.1.
- 1-hexadec-9-enoyl-sn-glycerol 3-phosphate + Cis-hexadec-9-enoyl-[acyl-carrier protein] (n-C16:1) => Acyl carrier protein + 1,2-dihexadec-9-enoyl-sn-glycerol 3-phosphate in the cytosol. 1-hexadec-7-enoyl-sn-glycerol 3-phosphate O-acyltransferase (n-C16:1) (EC 2.3.1.51), encoded by WP_053821165.1 or FOB47_RS21475 [WP_053822377_1].
- CTP + H+ + 1,2-dihexadec-9-enoyl-sn-glycerol 3-phosphate => CDP-1,2-dihexadec-9-enoylglycerol + Diphosphate in the cytosol. CDP-diacylglycerol synthetase (n-C16:1) (EC 2.7.7.41), encoded by FOB47_RS16395 [WP_053821661_1] or FOB47_RS05175 [WP_053823971_1].
- CDP-1,2-dihexadec-9-enoylglycerol + Glycerol 3-phosphate => CMP + H+ + Phosphatidylglycerophosphate (dihexadec-9-enoyl, n-C16:1) in the cytosol. Phosphatidylglycerol synthase (n-C16:1) (EC 2.7.8.5), encoded by pgsA [WP_053822153_1].
- H2O + Phosphatidylglycerophosphate (dihexadec-9-enoyl, n-C16:1) => Phosphatidylglycerol (dihexadec-9-enoyl, n-C16:1) + Phosphate in the cytosol. Phosphatidylglycerol phosphate phosphatase (n-C16:1) (EC 3.1.3.27), encoded by WP_053822515.1.
- CDP-1,2-dihexadec-9-enoylglycerol + L-Serine => CMP + H+ + Phosphatidylserine (dihexadec-9-enoyl, n-C16:1) in the cytosol. Phosphatidylserine syntase (n-C16:1) (EC 2.7.8.8), encoded by pssA [WP_053821426_1].
- H+ + Phosphatidylserine (dihexadec-9-enoyl, n-C16:1) => CO2 + Phosphatidylethanolamine (dihexadec-9enoyl, n-C16:1) in the cytosol. Phosphatidylserine decarboxylase (n-C16:1) (EC 4.1.1.65), encoded by WP_006577029.1 or WP_053823930.1.
- H2O + Hexadecanoyl-phosphate (n-C16:1) => 2 H+ + Hexadecenoate (n-C16:1) + Phosphate in the cytosol. Acylphosphatase (C16:1), encoded by WP_053823213.1.
- 2-Acyl-sn-glycero-3-phosphoethanolamine (n-C16:1) + ATP + Hexadecenoate (n-C16:1) => AMP + Phosphatidylethanolamine (dihexadec-9enoyl, n-C16:1) + Diphosphate in the cytosol. 2-acyl-glycerophospho-ethanolamine acyltransferase (n-C16:1), encoded by WP_053821560.1 or FOB47_RS05170 [WP_053823972_1].
- 2-Acyl-sn-glycero-3-phosphoglycerol (n-C16:1) + ATP + Hexadecenoate (n-C16:1) => AMP + Phosphatidylglycerol (dihexadec-9-enoyl, n-C16:1) + Diphosphate in the cytosol. 2-acyl-glycerophospho-glycerol acyltransferase (n-C16:1), encoded by WP_053821560.1 or FOB47_RS05170 [WP_053823972_1].
- H+ + Octadecanoyl-ACP (n-C18:0ACP) + Phosphate => Acyl carrier protein + Octadecanoyl-phosphate (n-C18:0) in the cytosol. Acyl-(acyl carrier protein):phosphate acyltransferase (C18:0), encoded by acpP [WP_006577662_1] and plsX [WP_053822167_1].
- Glycerol 3-phosphate + Octadecanoyl-phosphate (n-C18:0) => 1-octadecanoyl-sn-glycerol 3-phosphate + H+ + Phosphate in the cytosol. Acyl-phosphate:glycerol-3-phosphate acyltransferase (C18:0), encoded by WP_053822330.1.
- 1-octadecanoyl-sn-glycerol 3-phosphate + Octadecanoyl-ACP (n-C18:0ACP) => Acyl carrier protein + 1,2-dioctadecanoyl-sn-glycerol 3-phosphate in the cytosol. 1-octadecanoyl-sn-glycerol 3-phosphate O-acyltransferase (n-C18:0) (EC 2.3.1.51), encoded by WP_053821165.1 or FOB47_RS21475 [WP_053822377_1].
- CTP + H+ + 1,2-dioctadecanoyl-sn-glycerol 3-phosphate => CDP-1,2-dioctadecanoylglycerol + Diphosphate in the cytosol. CDP-diacylglycerol synthetase (n-C18:0) (EC 2.7.7.41), encoded by FOB47_RS16395 [WP_053821661_1] or FOB47_RS05175 [WP_053823971_1].
- CDP-1,2-dioctadecanoylglycerol + Glycerol 3-phosphate => CMP + H+ + Phosphatidylglycerophosphate (dioctadecanoyl, n-C18:0) in the cytosol. Phosphatidylglycerol synthase (n-C18:0) (EC 2.7.8.5), encoded by pgsA [WP_053822153_1].
- H2O + Phosphatidylglycerophosphate (dioctadecanoyl, n-C18:0) => Phosphatidylglycerol (dioctadecanoyl, n-C18:0) + Phosphate in the cytosol. Phosphatidylglycerol phosphate phosphatase (n-C18:0) (EC 3.1.3.27), encoded by WP_053822515.1.
- CDP-1,2-dioctadecanoylglycerol + L-Serine => CMP + H+ + Phosphatidylserine (dioctadecanoyl, n-C18:0) in the cytosol. Phosphatidylserine syntase (n-C18:0) (EC 2.7.8.8), encoded by pssA [WP_053821426_1].
- H+ + Phosphatidylserine (dioctadecanoyl, n-C18:0) => CO2 + Phosphatidylethanolamine (dioctadecanoyl, n-C18:0) in the cytosol. Phosphatidylserine decarboxylase (n-C18:0) (EC 4.1.1.65), encoded by WP_006577029.1 or WP_053823930.1.
- H2O + Octadecanoyl-phosphate (n-C18:0) => 2 H+ + Octadecanoate (n-C18:0) + Phosphate in the cytosol. Acylphosphatase (C18:0), encoded by WP_053823213.1.
- 2-Acyl-sn-glycero-3-phosphoethanolamine (n-C18:0) + ATP + Octadecanoate (n-C18:0) => AMP + Phosphatidylethanolamine (dioctadecanoyl, n-C18:0) + Diphosphate in the cytosol. 2-acyl-glycerophospho-ethanolamine acyltransferase (n-C18:0) (EC 2.3.1.40), encoded by WP_053821560.1 or FOB47_RS05170 [WP_053823972_1].
- 2-Acyl-sn-glycero-3-phosphoglycerol (n-C18:0) + ATP + Octadecanoate (n-C18:0) => AMP + Phosphatidylglycerol (dioctadecanoyl, n-C18:0) + Diphosphate in the cytosol. 2-acyl-glycerophospho-glycerol acyltransferase (n-C18:0), encoded by WP_053821560.1 or FOB47_RS05170 [WP_053823972_1].
- H+ + Cis-octadec-11-enoyl-[acyl-carrier protein] (n-C18:1) + Phosphate => Acyl carrier protein + Octadecanoyl-phosphate (n-C18:1) in the cytosol. Acyl-(acyl carrier protein):phosphate acyltransferase (C18:1), encoded by acpP [WP_006577662_1] and plsX [WP_053822167_1].
- Glycerol 3-phosphate + Octadecanoyl-phosphate (n-C18:1) => 1-octadec-11-enoyl-sn-glycerol 3-phosphate + H+ + Phosphate in the cytosol. Acyl-phosphate:glycerol-3-phosphate acyltransferase (C18:1), encoded by WP_053822330.1.
- 1-octadec-11-enoyl-sn-glycerol 3-phosphate + Cis-octadec-11-enoyl-[acyl-carrier protein] (n-C18:1) => Acyl carrier protein + 1,2-dioctadec-11-enoyl-sn-glycerol 3-phosphate in the cytosol. 1-octadec-7-enoyl-sn-glycerol 3-phosphate O-acyltransferase (n-C18:1) (EC 2.3.1.51), encoded by WP_053821165.1 or FOB47_RS21475 [WP_053822377_1].
- CTP + H+ + 1,2-dioctadec-11-enoyl-sn-glycerol 3-phosphate => CDP-1,2-dioctadec-11-enoylglycerol + Diphosphate in the cytosol. CDP-diacylglycerol synthetase (n-C18:1) (EC 2.7.7.41), encoded by FOB47_RS16395 [WP_053821661_1] or FOB47_RS05175 [WP_053823971_1].
- CDP-1,2-dioctadec-11-enoylglycerol + Glycerol 3-phosphate => CMP + H+ + Phosphatidylglycerophosphate (dioctadec-11-enoyl, n-C18:1) in the cytosol. Phosphatidylglycerol synthase (n-C18:1) (EC 2.7.8.5), encoded by pgsA [WP_053822153_1].
- H2O + Phosphatidylglycerophosphate (dioctadec-11-enoyl, n-C18:1) => Phosphatidylglycerol (dioctadec-11-enoyl, n-C18:1) + Phosphate in the cytosol. Phosphatidylglycerol phosphate phosphatase (n-C18:1) (EC 3.1.3.27), encoded by WP_053822515.1.
- CDP-1,2-dioctadec-11-enoylglycerol + L-Serine => CMP + H+ + Phosphatidylserine (dioctadec-11-enoyl, n-C18:1) in the cytosol. Phosphatidylserine syntase (n-C18:1) (EC 2.7.8.8), encoded by pssA [WP_053821426_1].
- H+ + Phosphatidylserine (dioctadec-11-enoyl, n-C18:1) => CO2 + Phosphatidylethanolamine (dioctadec-11-enoyl, n-C18:1) in the cytosol. Phosphatidylserine decarboxylase (n-C18:1) (EC 4.1.1.65), encoded by WP_006577029.1 or WP_053823930.1.
- H2O + Octadecanoyl-phosphate (n-C18:1) => 2 H+ + Octadecenoate (n-C18:1) + Phosphate in the cytosol. Acylphosphatase (C18:1), encoded by WP_053823213.1.
- 2-Acyl-sn-glycero-3-phosphoethanolamine (n-C18:1) + ATP + Octadecenoate (n-C18:1) => AMP + Phosphatidylethanolamine (dioctadec-11-enoyl, n-C18:1) + Diphosphate in the cytosol. 2-acyl-glycerophospho-ethanolamine acyltransferase (n-C18:1), encoded by WP_053821560.1 or FOB47_RS05170 [WP_053823972_1].
- 2-Acyl-sn-glycero-3-phosphoglycerol (n-C18:1) + ATP + Octadecenoate (n-C18:1) => AMP + Phosphatidylglycerol (dioctadec-11-enoyl, n-C18:1) + Diphosphate in the cytosol. 2-acyl-glycerophospho-glycerol acyltransferase (n-C18:1), encoded by WP_053821560.1 or FOB47_RS05170 [WP_053823972_1].
- Acetol + H+ + NADH => (R)-Propane-1,2-diol + NAD+ in the cytosol. Aldose reductase (acetol), no gene assigned.
- 1,2-Diacyl-sn-glycerol (dihexadec-9-enoyl, n-C16:1) + ATP => ADP + H+ + 1,2-dihexadec-9-enoyl-sn-glycerol 3-phosphate in the cytosol. Diacylglycerol kinase (n-C16:1), encoded by WP_053821419.1.
- 1,2-Diacyl-sn-glycerol (dioctadec-11-enoyl, n-C18:1) + ATP => ADP + H+ + 1,2-dioctadec-11-enoyl-sn-glycerol 3-phosphate in the cytosol. Diacylglycerol kinase (n-C18:1), encoded by WP_053821419.1.
- Sn-Glycero-3-phosphocholine + H2O => Choline + Glycerol 3-phosphate + H+ in the cytosol. Glycerophosphodiester phosphodiesterase (Glycerophosphocholine) (EC 3.1.4.46), encoded by WP_053822028.1 or WP_082371694.1.
- Glycerol 3-phosphate + NAD+ <=> Dihydroxyacetone phosphate + H+ + NADH in the cytosol. Glycerol-3-phosphate dehydrogenase (NAD) (EC 1.1.1.94), encoded by FOB47_RS11650 [WP_053821005_1] or WP_053823053.1.
- Dihydroxyacetone phosphate + H+ + NADPH => Glycerol 3-phosphate + NADP+ in the cytosol. Glycerol-3-phosphate dehydrogenase (NADP) (EC 1.1.1.94), encoded by FOB47_RS11650 [WP_053821005_1].
- Glycerophosphoserine + H2O => Glycerol 3-phosphate + H+ + L-Serine in the cytosol. Glycerophosphodiester phosphodiesterase (Glycerophosphoserine) (EC 3.1.4.46), encoded by WP_053822028.1 or WP_082371694.1.
- Glycerophosphoglycerol + H2O => Glycerol + Glycerol 3-phosphate + H+ in the cytosol. Glycerophosphodiester phosphodiesterase (Glycerophosphoglycerol) (EC 3.1.4.46), encoded by WP_053822028.1 or WP_082371694.1.
- Sn-Glycero-3-phospho-1-inositol + H2O => Glycerol 3-phosphate + H+ + Myo-Inositol in the cytosol. Glycerophosphodiester phosphodiesterase (Glycerophosphoinositol) (EC 3.1.4.44), encoded by WP_053822028.1 or WP_082371694.1.
- 2-Acyl-sn-glycero-3-phosphoethanolamine (n-C16:0) + H2O => Sn-Glycero-3-phosphoethanolamine + H+ + Hexadecanoate (n-C16:0) in the cytosol. Lysophospholipase L2 (2-acylglycerophosphoethanolamine, n-C16:0) (EC 3.1.1.5), encoded by WP_053823248.1.
- Sn-Glycero-3-phosphoethanolamine + H2O => Ethanolamine + Glycerol 3-phosphate + H+ in the cytosol. Glycerophosphodiester phosphodiesterase (Glycerophosphoethanolamine) (EC 3.1.4.46), encoded by WP_053822028.1 or WP_082371538.1 or WP_082371694.1.
- 2-Acyl-sn-glycero-3-phosphoethanolamine (n-C18:0) + H2O => Sn-Glycero-3-phosphoethanolamine + H+ + Octadecanoate (n-C18:0) in the cytosol. Lysophospholipase L2 (2-acylglycerophosphoethanolamine, n-C18:0) (EC 3.1.1.5), encoded by WP_053823248.1.
- H2O + Phosphatidylglycerophosphate (didodecanoyl, n-C12:0) => Phosphatidylglycerol (didodecanoyl, n-C12:0) + Phosphate in the periplasm. Phosphatidylglycerol phosphate phosphatase (periplasm, n-C14:0) (EC 3.1.3.27), encoded by WP_053822515.1.
- 2 Phosphatidylglycerol (didodecanoyl, n-C12:0) <=> Cardiolipin (tetradodecanoyl, n-C12:0) + Glycerol in the periplasm. Cardiolipin synthase (periplasmic, n-C12:0), encoded by WP_053823091.1 or WP_053823724.1 or WP_053824397.1 or WP_053824426.1.
- Cardiolipin (tetradodecanoyl, n-C12:0) + H2O => H+ + 1,2-didodecanoyl-sn-glycerol 3-phosphate + Phosphatidylglycerol (didodecanoyl, n-C12:0) in the periplasm. Cardiolipin hydrolase (periplasm, n-C12:0), no gene assigned.
- H2O + 1,2-didodecanoyl-sn-glycerol 3-phosphate => 1-dodecanoyl-sn-glycerol 3-phosphate + Dodecanoate (n-C12:0) + H+ in the periplasm. Phospholipase A2 (phosphatidate, n-C12:0) (periplasm) (EC 3.1.1.4), no gene assigned.
- 1-dodecanoyl-sn-glycerol 3-phosphate + H2O => Dodecanoate (n-C12:0) + Glycerol 3-phosphate + H+ in the periplasm. Lysophospholipase L1 (2-acylglycerophosphotidate, n-C12:0) (periplasm) (EC 3.1.1.5), encoded by WP_082371481.1.
- H2O + Phosphatidylglycerol (didodecanoyl, n-C12:0) => 2-Acyl-sn-glycero-3-phosphoglycerol (n-C12:0) + Dodecanoate (n-C12:0) + H+ in the periplasm. Phospholipase A1 (phosphatidylglycerol, n-C12:0) (periplasm), no gene assigned.
- H2O + Phosphatidylglycerol (didodecanoyl, n-C12:0) => 1-Acyl-sn-glycero-3-phosphoglycerol (n-C12:0) + Dodecanoate (n-C12:0) + H+ in the periplasm. Phospholipase A2 (phosphatidylglycerol, n-C12:0) (periplasm), no gene assigned.
- 1-Acyl-sn-glycero-3-phosphoglycerol (n-C12:0) + H2O => Dodecanoate (n-C12:0) + Glycerophosphoglycerol + H+ in the periplasm. Lysophospholipase L1 (2-acylglycerophosphoglycerol, n-C12:0) (periplasm), encoded by WP_082371481.1.
- 2 Phosphatidylglycerol (ditetradecanoyl, n-C14:0) <=> Cardiolipin (tetratetradecanoyl, n-C14:0) + Glycerol in the periplasm. Cardiolipin synthase (periplasmic, n-C14:0), encoded by WP_053823091.1 or WP_053824397.1 or WP_053824426.1.
- Cardiolipin (tetratetradecanoyl, n-C14:0) + H2O => H+ + 1,2-ditetradecanoyl-sn-glycerol 3-phosphate + Phosphatidylglycerol (ditetradecanoyl, n-C14:0) in the periplasm. Cardiolipin hydrolase (periplasm, n-C14:0), no gene assigned.
- H2O + 1,2-ditetradecanoyl-sn-glycerol 3-phosphate => 1-tetradecanoyl-sn-glycerol 3-phosphate + H+ + Tetradecanoate (n-C14:0) in the periplasm. Phospholipase A2 (phosphatidate, n-C14:0) (periplasm) (EC 3.1.1.4), no gene assigned.
- 1-tetradecanoyl-sn-glycerol 3-phosphate + H2O => Glycerol 3-phosphate + H+ + Tetradecanoate (n-C14:0) in the periplasm. Lysophospholipase L1 (2-acylglycerophosphotidate, n-C14:0) (periplasm) (EC 3.1.1.5), encoded by WP_082371481.1.
- H2O + Phosphatidylglycerol (ditetradecanoyl, n-C14:0) => 2-Acyl-sn-glycero-3-phosphoglycerol (n-C14:0) + H+ + Tetradecanoate (n-C14:0) in the periplasm. Phospholipase A1 (phosphatidylglycerol, n-C14:0) (periplasm), no gene assigned.
- 2 Phosphatidylglycerol (ditetradec-7-enoyl, n-C14:1) <=> Cardiolipin (tetratetradec-7-enoyl, n-C14:1) + Glycerol in the periplasm. Cardiolipin synthase (periplasmic, n-C14:1), encoded by WP_053823091.1 or WP_053824397.1 or WP_053824426.1.
- Cardiolipin (tetratetradec-7-enoyl, n-C14:1) + H2O => H+ + 1,2-ditetradec-7-enoyl-sn-glycerol 3-phosphate + Phosphatidylglycerol (ditetradec-7-enoyl, n-C14:1) in the periplasm. Cardiolipin hydrolase (periplasm, n-C14:1), no gene assigned.
- H2O + 1,2-ditetradec-7-enoyl-sn-glycerol 3-phosphate => 1-tetradec-7-enoyl-sn-glycerol 3-phosphate + H+ + Tetradecenoate (n-C14:1) in the periplasm. Phospholipase A2 (phosphatidate, n-C14:1) (periplasm) (EC 3.1.1.4), no gene assigned.
- 1-tetradec-7-enoyl-sn-glycerol 3-phosphate + H2O => Glycerol 3-phosphate + H+ + Tetradecenoate (n-C14:1) in the periplasm. Lysophospholipase L1 (2-acylglycerophosphotidate, n-C14:1) (periplasm) (EC 3.1.1.5), encoded by WP_082371481.1.
- H2O + Phosphatidylglycerol (ditetradec-7-enoyl, n-C14:1) => 2-Acyl-sn-glycero-3-phosphoglycerol (n-C14:1) + H+ + Tetradecenoate (n-C14:1) in the periplasm. Phospholipase A1 (phosphatidylglycerol, n-C14:1) (periplasm), no gene assigned.
- 2 Phosphatidylglycerol (dihexadecanoyl, n-C16:0) <=> Cardiolipin (tetrahexadecanoyl, n-C16:0) + Glycerol in the periplasm. Cardiolipin synthase (periplasmic, n-C16:0), encoded by WP_053823091.1 or WP_053823724.1 or WP_053824397.1 or WP_053824426.1.
- Cardiolipin (tetrahexadecanoyl, n-C16:0) + H2O => H+ + 1,2-dihexadecanoyl-sn-glycerol 3-phosphate + Phosphatidylglycerol (dihexadecanoyl, n-C16:0) in the periplasm. Cardiolipin hydrolase (periplasm, n-C16:0), no gene assigned.
- H2O + 1,2-dihexadecanoyl-sn-glycerol 3-phosphate => 1-hexadecanoyl-sn-glycerol 3-phosphate + H+ + Hexadecanoate (n-C16:0) in the periplasm. Phospholipase A2 (phosphatidate, n-C16:0) (periplasm) (EC 3.1.1.4), no gene assigned.
- 1-hexadecanoyl-sn-glycerol 3-phosphate + H2O => Glycerol 3-phosphate + H+ + Hexadecanoate (n-C16:0) in the periplasm. Lysophospholipase L1 (2-acylglycerophosphotidate, n-C16:0) (periplasm) (EC 3.1.1.5), encoded by WP_082371481.1.
- H2O + Phosphatidylglycerol (dihexadecanoyl, n-C16:0) => 2-Acyl-sn-glycero-3-phosphoglycerol (n-C16:0) + H+ + Hexadecanoate (n-C16:0) in the periplasm. Phospholipase A1 (phosphatidylglycerol, n-C16:0) (periplasm), no gene assigned.
- 2 Phosphatidylglycerol (dihexadec-9-enoyl, n-C16:1) <=> Cardiolipin (tetrahexadec-9-enoyl, n-C16:1) + Glycerol in the periplasm. Cardiolipin synthase (periplasmic, n-C16:1), encoded by WP_053823091.1 or WP_053823724.1 or WP_053824397.1 or WP_053824426.1.
- Cardiolipin (tetrahexadec-9-enoyl, n-C16:1) + H2O => H+ + 1,2-dihexadec-9-enoyl-sn-glycerol 3-phosphate + Phosphatidylglycerol (dihexadec-9-enoyl, n-C16:1) in the periplasm. Cardiolipin hydrolase (periplasm, n-C16:1), no gene assigned.
- H2O + 1,2-dihexadec-9-enoyl-sn-glycerol 3-phosphate => 1-hexadec-9-enoyl-sn-glycerol 3-phosphate + H+ + Hexadecenoate (n-C16:1) in the periplasm. Phospholipase A2 (phosphatidate, n-C16:1) (periplasm), no gene assigned.
- 1-hexadec-9-enoyl-sn-glycerol 3-phosphate + H2O => Glycerol 3-phosphate + H+ + Hexadecenoate (n-C16:1) in the periplasm. Lysophospholipase L1 (2-acylglycerophosphotidate, n-C16:1) (periplasm), encoded by WP_082371481.1.
- H2O + Phosphatidylglycerol (dihexadec-9-enoyl, n-C16:1) => 2-Acyl-sn-glycero-3-phosphoglycerol (n-C16:1) + H+ + Hexadecenoate (n-C16:1) in the periplasm. Phospholipase A1 (phosphatidylglycerol, n-C16:1) (periplasm), no gene assigned.
- 2 Phosphatidylglycerol (dioctadecanoyl, n-C18:0) <=> Cardiolipin (tetraoctadecanoyl, n-C18:0) + Glycerol in the periplasm. Cardiolipin synthase (periplasmic, n-C18:0), encoded by WP_053823091.1 or WP_053823724.1 or WP_053824397.1 or WP_053824426.1.
- Cardiolipin (tetraoctadecanoyl, n-C18:0) + H2O => H+ + 1,2-dioctadecanoyl-sn-glycerol 3-phosphate + Phosphatidylglycerol (dioctadecanoyl, n-C18:0) in the periplasm. Cardiolipin hydrolase (periplasm, n-C18:0), no gene assigned.
- H2O + 1,2-dioctadecanoyl-sn-glycerol 3-phosphate => 1-octadecanoyl-sn-glycerol 3-phosphate + H+ + Octadecanoate (n-C18:0) in the periplasm. Phospholipase A2 (phosphatidate, n-C18:0) (periplasm) (EC 3.1.1.4), no gene assigned.
- 1-octadecanoyl-sn-glycerol 3-phosphate + H2O => Glycerol 3-phosphate + H+ + Octadecanoate (n-C18:0) in the periplasm. Lysophospholipase L1 (2-acylglycerophosphotidate, n-C18:0) (periplasm) (EC 3.1.1.5), encoded by WP_082371481.1.
- H2O + Phosphatidylglycerol (dioctadecanoyl, n-C18:0) => 2-Acyl-sn-glycero-3-phosphoglycerol (n-C18:0) + H+ + Octadecanoate (n-C18:0) in the periplasm. Phospholipase A1 (phosphatidylglycerol, n-C18:0) (periplasm), no gene assigned.
- 2 Phosphatidylglycerol (dioctadec-11-enoyl, n-C18:1) <=> Cardiolipin (tetraoctadec-11-enoyl, n-C18:1) + Glycerol in the periplasm. Cardiolipin synthase (periplasmic, n-C18:1), encoded by WP_053823091.1 or WP_053823724.1 or WP_053824397.1 or WP_053824426.1.
- Cardiolipin (tetraoctadec-11-enoyl, n-C18:1) + H2O => H+ + 1,2-dioctadec-11-enoyl-sn-glycerol 3-phosphate + Phosphatidylglycerol (dioctadec-11-enoyl, n-C18:1) in the periplasm. Cardiolipin hydrolase (periplasm, n-C18:1), no gene assigned.
- H2O + 1,2-dioctadec-11-enoyl-sn-glycerol 3-phosphate => 1-octadec-11-enoyl-sn-glycerol 3-phosphate + H+ + Octadecenoate (n-C18:1) in the periplasm. Phospholipase A2 (phosphatidate, n-C18:1) (periplasm), no gene assigned.
- 1-octadec-11-enoyl-sn-glycerol 3-phosphate + H2O => Glycerol 3-phosphate + H+ + Octadecenoate (n-C18:1) in the periplasm. Lysophospholipase L1 (2-acylglycerophosphotidate, n-C18:1) (periplasm), encoded by WP_082371481.1.
- H2O + Phosphatidylglycerol (dioctadec-11-enoyl, n-C18:1) => 2-Acyl-sn-glycero-3-phosphoglycerol (n-C18:1) + H+ + Octadecenoate (n-C18:1) in the periplasm. Phospholipase A1 (phosphatidylglycerol, n-C18:1) (periplasm), no gene assigned.
- H2O + Phosphatidylglycerophosphate (ditetradecanoyl, n-C14:0) => Phosphatidylglycerol (ditetradecanoyl, n-C14:0) + Phosphate in the periplasm. Phosphatidylglycerol phosphate phosphatase (periplasm, n-C14:0), encoded by WP_053822515.1.
- H2O + Phosphatidylglycerophosphate (ditetradec-7-enoyl, n-C14:1) => Phosphatidylglycerol (ditetradec-7-enoyl, n-C14:1) + Phosphate in the periplasm. Phosphatidylglycerol phosphate phosphatase (periplasm, n-C14:1), encoded by WP_053822515.1.
- H2O + Phosphatidylglycerophosphate (dihexadecanoyl, n-C16:0) => Phosphatidylglycerol (dihexadecanoyl, n-C16:0) + Phosphate in the periplasm. Phosphatidylglycerol phosphate phosphatase (periplasm, n-C16:0) (EC 3.1.3.27), encoded by WP_053822515.1.
- H2O + Phosphatidylglycerophosphate (dihexadec-9-enoyl, n-C16:1) => Phosphatidylglycerol (dihexadec-9-enoyl, n-C16:1) + Phosphate in the periplasm. Phosphatidylglycerol phosphate phosphatase (periplasm, n-C16:1) (EC 3.1.3.27), encoded by WP_053822515.1.
- H2O + Phosphatidylglycerophosphate (dioctadecanoyl, n-C18:0) => Phosphatidylglycerol (dioctadecanoyl, n-C18:0) + Phosphate in the periplasm. Phosphatidylglycerol phosphate phosphatase (periplasm, n-C18:0) (EC 3.1.3.27), encoded by WP_053822515.1.
- H2O + Phosphatidylglycerophosphate (dioctadec-11-enoyl, n-C18:1) => Phosphatidylglycerol (dioctadec-11-enoyl, n-C18:1) + Phosphate in the periplasm. Phosphatidylglycerol phosphate phosphatase (periplasm, n-C18:1) (EC 3.1.3.27), encoded by WP_053822515.1.
- H2O + Phosphatidylethanolamine (didodecanoyl, n-C12:0) => 2-Acyl-sn-glycero-3-phosphoethanolamine (n-C12:0) + Dodecanoate (n-C12:0) + H+ in the periplasm. Phospholipase A1 (phosphatidylethanolamine, n-C12:0) (periplasm), no gene assigned.
- H2O + Phosphatidylethanolamine (ditetradecanoyl, n-C14:0) => 2-Acyl-sn-glycero-3-phosphoethanolamine (n-C14:0) + H+ + Tetradecanoate (n-C14:0) in the periplasm. Phospholipase A1 (phosphatidylethanolamine, n-C14:0) (periplasm), no gene assigned.
- H2O + Phosphatidylethanolamine (ditetradec-7-enoyl, n-C14:1) => 2-Acyl-sn-glycero-3-phosphoethanolamine (n-C14:1) + H+ + Tetradecenoate (n-C14:1) in the periplasm. Phospholipase A1 (phosphatidylethanolamine, n-C14:1) (periplasm), no gene assigned.
- H2O + Phosphatidylethanolamine (dihexadecanoyl, n-C16:0) => 2-Acyl-sn-glycero-3-phosphoethanolamine (n-C16:0) + H+ + Hexadecanoate (n-C16:0) in the periplasm. Phospholipase A1 (phosphatidylethanolamine, n-C16:0) (periplasm) (EC 3.1.1.32), no gene assigned.
- H2O + Phosphatidylethanolamine (dihexadec-9enoyl, n-C16:1) => 2-Acyl-sn-glycero-3-phosphoethanolamine (n-C16:1) + H+ + Hexadecenoate (n-C16:1) in the periplasm. Phospholipase A1 (phosphatidylethanolamine, n-C16:1) (periplasm), no gene assigned.
- H2O + Phosphatidylethanolamine (dioctadecanoyl, n-C18:0) => 2-Acyl-sn-glycero-3-phosphoethanolamine (n-C18:0) + H+ + Octadecanoate (n-C18:0) in the periplasm. Phospholipase A1 (phosphatidylethanolamine, n-C18:0) (periplasm) (EC 3.1.1.32), no gene assigned.
- H2O + Phosphatidylethanolamine (dioctadec-11-enoyl, n-C18:1) => 2-Acyl-sn-glycero-3-phosphoethanolamine (n-C18:1) + H+ + Octadecenoate (n-C18:1) in the periplasm. Phospholipase A1 (phosphatidylethanolamine, n-C18:1) (periplasm), no gene assigned.
- H2O + Phosphatidylethanolamine (didodecanoyl, n-C12:0) => 1-Acyl-sn-glycero-3-phosphoethanolamine (n-C12:0) + Dodecanoate (n-C12:0) + H+ in the periplasm. Phospholipase A2 (phosphatidylethanolamine, n-C12:0) (periplasm), no gene assigned.
- 1-Acyl-sn-glycero-3-phosphoethanolamine (n-C12:0) + H2O => Dodecanoate (n-C12:0) + Sn-Glycero-3-phosphoethanolamine + H+ in the periplasm. Lysophospholipase L1 (2-acylglycerophosphoethanolamine, n-C12:0) (periplasm), encoded by WP_082371481.1.

Genes: WP_053821560.1, FOB47_RS05170, acpP, plsX, WP_053821165.1, FOB47_RS21475, WP_053822330.1, WP_053823213.1, WP_053823091.1, WP_053823724.1, WP_053824397.1, WP_053824426.1, WP_053821419.1, FOB47_RS16395, FOB47_RS05175, FOB47_RS11650, WP_053823053.1, WP_053822028.1, WP_082371694.1, WP_082371538.1, WP_082371481.1, WP_053823248.1, WP_053823951.1, WP_053822515.1, pgsA, WP_006577029.1, WP_053823930.1, pssA

Subsystem: Glycerophospholipid metabolism